Organism: Tripterygium wilfordii
Source: MapMan bin assignment (PLAZA 5.0)

Regulator protein (5):
TWI31G0888, TWI53G1407, TWI74G0392, TWI75G1710, TWI77G0449

Regulator protein (2):
TWI31G1364, TWI79G1197

Regulator protein (1):
TWI14G0953

MapMan bin: Cytoskeleton organisation > microfilament network > actin organisation
Identifier: 20.2.3
Parent bin: Cytoskeleton organisation > microfilament network
Child terms with annotated genes: Cytoskeleton organisation > microfilament network > actin organisation > regulator protein (SCAB) (5); Cytoskeleton organisation > microfilament network > actin organisation > regulator protein (CAP1) (2); Cytoskeleton organisation > microfilament network > actin organisation > regulator protein (WALLIN) (1)
